A KEGG organism pathway
Organism: Halorussus salilacus (Prokaryotes > Archaea > Methanobacteriota > Halorussus)
Genes are placed on KEGG's reference pathway by orthology. The organism may not use every step.

Reactions
* Nitrite => Nitric oxide. Nitric oxide + H2O + Ferricytochrome c <=> Nitrite + Ferrocytochrome c + H+ (R00783, EC 1.7.2.1). Catalysed by nitrite reductase (NO-forming): nirK (NGM10_10840).
* Nitrite => Nitric oxide. Nitric oxide + H2O + Oxidized azurin <=> Nitrite + Reduced azurin + H+ (R00785, EC 1.7.2.1). Catalysed by nitrite reductase (NO-forming): nirK.
* Nitric oxide => Nitrous oxide. 2 Nitric oxide + 2 Ferrocytochrome c + 2 H+ <=> Nitrous oxide + 2 Ferricytochrome c + H2O (R00294, EC 1.7.2.5). Catalysed by nitric oxide reductase subunit B: NGM10_10845.
* Ammonia => L-Glutamine. ATP + L-Glutamate + Ammonia <=> ADP + Orthophosphate + L-Glutamine (R00253, EC 6.3.1.2). Catalysed by glutamine synthetase: glnA (NGM10_10195).
* L-Glutamine => L-Glutamate. 2 L-Glutamate + 2 Oxidized ferredoxin <=> L-Glutamine + 2-Oxoglutarate + 2 Reduced ferredoxin + 2 H+ (R00021, EC 1.4.7.1). Catalysed by glutamate synthase (ferredoxin): gltB (NGM10_04565).
* L-Glutamate <=> Ammonia. L-Glutamate + NAD+ + H2O <=> 2-Oxoglutarate + Ammonia + NADH + H+ (R00243, EC 1.4.1.3). Catalysed by glutamate dehydrogenase (NAD(P)+): NGM10_00525, NGM10_00530, NGM10_14115.
* L-Glutamate <=> Ammonia. L-Glutamate + NADP+ + H2O <=> 2-Oxoglutarate + Ammonia + NADPH + H+ (R00248, EC 1.4.1.3). Catalysed by glutamate dehydrogenase (NAD(P)+): NGM10_00525, NGM10_00530, NGM10_14115.
* CO2 => HCO3-. HCO3- + H+ <=> CO2 + H2O (R10092, EC 4.2.1.1). Catalysed by carbonic anhydrase: NGM10_00320.

This pathway is Nitrogen metabolism - Halorussus salilacus.
KEGG pathway hayc00910
Class: Metabolism > Energy metabolism

The biological process of the nitrogen cycle is a complex interplay among different microorganisms catalyzing different reactions, where nitrogen is found in various oxidation states ranging from +5 in nitrate to -3 in ammonia. The core nitrogen cycle involves four reduction pathways and two oxidation pathways. Nitrogen fixation is the process of reducing atmospheric molecular nitrogen to ammonia, a biologically useful reduced form incorporated into amino acids and other vital compounds. The ability of fixing atmospheric nitrogen by the nitrogenase enzyme complex is present in restricted prokaryotes (diazotrophs). The other reduction pathways are assimilatory nitrate reduction and dissimilatory nitrate reduction both for conversion to ammonia, and denitrification. Denitrification is a respiration in which nitrate or nitrite is reduced as a terminal electron acceptor under low oxygen or anoxic conditions, producing gaseous nitrogen compounds (N2, NO and N2O) to the atmosphere. The two oxidation pathways are nitrification and anaerobic ammonium oxidation (anammox). Nitrification is the oxidation of ammonia (NH3) with oxygen into nitrite followed by the oxidation of nitrite into nitrate. The first step is performed by ammonia-oxidizing microorganisms (e.g., Nitrosomonas and Nitrosococcus) and the second step by nitrite-oxidizing microorganisms (e.g., Nitrobacter). Anammox is a biochemical process of oxidizing ammonium (NH4+) into dinitrogen gas (N2) using nitrite as an electron acceptor. It occurs in the anammoxosome, a membrane bound compartment inside the cytoplasm, of anammox bacteria (e.g., Planctomycetes).
